Organism: Photorhabdus laumondii subsp. laumondii TTO1. Proteins placed by automatic annotation (unreviewed entries).

Sub-pathway: uracil from uridine (phosphorylase route)
Step 1 of 1: uridine phosphorylase (EC 2.4.2.3); pyrimidine-nucleoside phosphorylase (EC 2.4.2.2). Genes: udp (plu4417, Q7MZ77)
  uridine + phosphate = alpha-D-ribose 1-phosphate + uracil [RHEA:24388]

Pathway: UMP biosynthesis via salvage pathway (pyrimidine metabolism) in Photorhabdus laumondii subsp. laumondii TTO1.
